One carbon pool by folate - Phoenix dactylifera (date palm)
KEGG pathway pda00670
Organism: Phoenix dactylifera (date palm) (Eukaryotes > Plants > Monocots > Palm family)
Derived from the reference map by orthology, which does not show that the pathway is active here.
Class: Metabolism > Metabolism of cofactors and vitamins

C1-unit interconversion, prokaryotes (module M00140, partly present):
1) Tetrahydrofolate <=> 5,10-Methylenetetrahydrofolate. 5,10-Methylenetetrahydrofolate + Glycine + H2O <=> Tetrahydrofolate + L-Serine (R00945, EC 2.1.2.1). Catalysed by glycine hydroxymethyltransferase: SHM7 (103701327), 103702634, 103717174, 103719953, 103721738, 103696913.
2) 5,10-Methylenetetrahydrofolate <=> 5,10-Methenyltetrahydrofolate. Reaction R01220. No gene is listed for this step.
3) 5,10-Methenyltetrahydrofolate <=> 10-Formyltetrahydrofolate. Reaction R01655. No gene is listed for this step.
4) 10-Formyltetrahydrofolate <=> Tetrahydrofolate. Tetrahydrofolate + Formate + ATP <=> ADP + Orthophosphate + 10-Formyltetrahydrofolate (R00943, EC 6.3.4.3). Catalysed by formate--tetrahydrofolate ligase: 103706824, THFS (120112360).

Further reactions:
* Tetrahydrofolate <=> 5,10-Methylenetetrahydrofolate. [Protein]-S8-aminomethyldihydrolipoyllysine + Tetrahydrofolate <=> Dihydrolipoylprotein + 5,10-Methylenetetrahydrofolate + Ammonia (R04125, EC 2.1.2.10). Catalysed by glycine cleavage system T protein (aminomethyltransferase): 103705586.
* 5,10-Methylenetetrahydrofolate <=> Dihydrofolate. dUMP + 5,10-Methylenetetrahydrofolate <=> Dihydrofolate + dTMP (R02101, EC 2.1.1.45). Catalysed by dihydrofolate reductase / thymidylate synthase: 103704597, 103701887, 120103784, 120111890.
* Dihydrofolate <=> Tetrahydrofolate. Tetrahydrofolate + NAD+ <=> Dihydrofolate + NADH + H+ (R00936, EC 1.5.1.3). Catalysed by dihydrofolate reductase / thymidylate synthase: 103704597, 103701887, 120103784, 120111890.
* Dihydrofolate <=> Tetrahydrofolate. Tetrahydrofolate + NADP+ <=> Dihydrofolate + NADPH + H+ (R00939, EC 1.5.1.3). Catalysed by dihydrofolate reductase / thymidylate synthase: 103704597, 103701887, 120103784, 120111890.
* 5,10-Methylenetetrahydrofolate => 5-Methyltetrahydrofolate. 5-Methyltetrahydrofolate + NAD+ <=> 5,10-Methylenetetrahydrofolate + NADH + H+ (R07168, EC 1.5.1.54). Catalysed by methylenetetrahydrofolate reductase (NADH): 103705899, 103708994, 103717892.
* 5,10-Methenyltetrahydrofolate => Folinic acid. Folinic acid <=> 5,10-Methenyltetrahydrofolate + H2O (R02300, EC 2.1.2.10). Catalysed by glycine cleavage system T protein (aminomethyltransferase): 103705586.
* Folinic acid => 5,10-Methenyltetrahydrofolate. ATP + Folinic acid + H+ <=> ADP + Orthophosphate + 5,10-Methenyltetrahydrofolate (R02301, EC 6.3.3.2). Catalysed by 5-formyltetrahydrofolate cyclo-ligase: COG0212 (103701236), 5-FCL (103695854).
* 5,10-Methenyltetrahydrofolate => Tetrahydrofolate. 5'-Phosphoribosylglycinamide + 5,10-Methenyltetrahydrofolate + H2O <=> 5'-Phosphoribosyl-N-formylglycinamide + Tetrahydrofolate (R04326, EC 2.1.2.2). Catalysed by phosphoribosylglycinamide formyltransferase: 103714020.
* 10-Formyltetrahydrofolate => Tetrahydrofolate. 10-Formyltetrahydrofolate + H2O <=> Formate + Tetrahydrofolate (R00944, EC 3.5.1.10). Catalysed by formyltetrahydrofolate deformylase: 103717392, 103716541, 120108535.
* 10-Formyltetrahydrofolate => Tetrahydrofolate. L-Methionyl-tRNA + 10-Formyltetrahydrofolate <=> Tetrahydrofolate + N-Formylmethionyl-tRNA (R03940, EC 2.1.2.9). Catalysed by methionyl-tRNA formyltransferase: PDE194 (103721570).
* 10-Formyltetrahydrofolate <=> Tetrahydrofolate. 10-Formyltetrahydrofolate + 5'-Phosphoribosylglycinamide <=> Tetrahydrofolate + 5'-Phosphoribosyl-N-formylglycinamide (R04325, EC 2.1.2.2). Catalysed by phosphoribosylglycinamide formyltransferase: 103714020.
* 10-Formyltetrahydrofolate <=> Tetrahydrofolate. 10-Formyltetrahydrofolate + 1-(5'-Phosphoribosyl)-5-amino-4-imidazolecarboxamide <=> Tetrahydrofolate + 1-(5'-Phosphoribosyl)-5-formamido-4-imidazolecarboxamide (R04560, EC 2.1.2.3). Catalysed by phosphoribosylaminoimidazolecarboxamide formyltransferase / IMP cyclohydrolase: 103699149, 120108204.
* Folate => Tetrahydrofolate. Tetrahydrofolate + 2 NAD+ <=> Folate + 2 NADH + 2 H+ (R00937, EC 1.5.1.3). Catalysed by dihydrofolate reductase / thymidylate synthase: 103704597, 103701887, 120103784, 120111890.
* Folate => Tetrahydrofolate. Tetrahydrofolate + 2 NADP+ <=> Folate + 2 NADPH + 2 H+ (R00940, EC 1.5.1.3). Catalysed by dihydrofolate reductase / thymidylate synthase: 103704597, 103701887, 120103784, 120111890.
* Folate <=> Dihydrofolate. Dihydrofolate + NAD+ <=> Folate + NADH + H+ (R02235, EC 1.5.1.3). Catalysed by dihydrofolate reductase / thymidylate synthase: 103704597, 103701887, 120103784, 120111890.
* Folate <=> Dihydrofolate. Dihydrofolate + NADP+ <=> Folate + NADPH + H+ (R02236, EC 1.5.1.3). Catalysed by dihydrofolate reductase / thymidylate synthase: 103704597, 103701887, 120103784, 120111890.

Modules complete in this genome:
* Tetrahydrofolate biosynthesis, GTP => THF (M00126)
* Betaine biosynthesis, choline => betaine (M00555)
* Glycine cleavage system (M00621)
